# Protein biosynthesis > translation initiation > eIF2A-eIF5B initiator tRNA carrier complex > Met-tRNA positioning component eIF5B

Organism: Chlamydomonas reinhardtii
Source: MapMan bin assignment (PLAZA 5.0)

Genes assigned to this bin (1):
- CHLRE_02g078100v5 (uncharacterized protein)

Identifier: 17.4.3.2
Parent bin: Protein biosynthesis > translation initiation > eIF2A-eIF5B initiator tRNA carrier complex
